Arginine biosynthesis in Changchengzhania lutea SM1355

Genome GCF_006974145.1 (Bacteroidota); 10 of 12 orthologous groups present.

- ArgA, N-acetylglutamate synthase (COG1246; EC 2.3.1.1): FAF07_RS10540 (WP_142785072.1, 132 aa), FAF07_RS18375 (WP_142786497.1, 161 aa)
  L-glutamate + acetyl-CoA = N-acetyl-L-glutamate + CoA + H(+)
- ArgB, N-acetylglutamate kinase (COG0548; EC 2.7.2.8): FAF07_RS11640 (WP_142785263.1, 258 aa)
  N-acetyl-L-glutamate + ATP = N-acetyl-L-glutamyl 5-phosphate + ADP
- ArgC, N-acetyl-gamma-glutamylphosphate reductase (COG0002; EC 1.2.1.38): FAF07_RS11610 (WP_142785257.1, 327 aa)
  N-acetyl-L-glutamate 5-semialdehyde + phosphate + NADP(+) = N-acetyl-L-glutamyl 5-phosphate + NADPH + H(+)
- ArgD, Acetylornithine aminotransferase (COG4992; EC 2.6.1.11;EC 2.6.1.17): FAF07_RS01535 (WP_142783442.1, 394 aa), FAF07_RS11620 (WP_142785259.1, 386 aa), FAF07_RS13775 (WP_142785659.1, 427 aa)
  N(2)-acetyl-L-ornithine + 2-oxoglutarate = N-acetyl-L-glutamate 5-semialdehyde + L-glutamate; N-succinyl-(2S,6S)-2,6-diaminopimelate + 2-oxoglutarate = (S)-2-succinylamino-6-oxoheptanedioate + L-glutamate
- ArgE, Acetylornithine deacetylase (COG0624; EC 3.5.1.16): FAF07_RS10720 (WP_142785104.1, 462 aa), FAF07_RS11645 (WP_142785264.1, 353 aa)
  N(2)-acetyl-L-ornithine + H2O = L-ornithine + acetate
- CarA, Carbamoylphosphate synthase small subunit (COG0505; EC 6.3.5.5): FAF07_RS03880 (WP_142783877.1, 367 aa)
  hydrogencarbonate + L-glutamine + 2 ATP + H2O = carbamoyl phosphate + L-glutamate + 2 ADP + phosphate + 2 H(+)
- CarB, Carbamoylphosphate synthase large subunit (COG0458; EC 6.3.5.5): FAF07_RS02190 (WP_142783564.1, 950 aa), FAF07_RS15565 (WP_142785973.1, 321 aa)
  hydrogencarbonate + L-glutamine + 2 ATP + H2O = carbamoyl phosphate + L-glutamate + 2 ADP + phosphate + 2 H(+)
- ArgF, Ornithine carbamoyltransferase (COG0078; EC 2.1.3.3): FAF07_RS11635 (WP_142785262.1, 312 aa)
  carbamoyl phosphate + L-ornithine = L-citrulline + phosphate + H(+)
- ArgG, Argininosuccinate synthase (COG0137; EC 6.3.4.5): FAF07_RS11605 (WP_142785256.1, 391 aa)
  L-citrulline + L-aspartate + ATP = 2-(N(omega)-L-arginino)succinate + AMP + diphosphate + H(+)
- ArgH, Argininosuccinate lyase (COG0165; EC 4.3.2.1): FAF07_RS11650 (WP_142785265.1, 424 aa)
  2-(N(omega)-L-arginino)succinate = fumarate + L-arginine
Not found in this genome: ArgJ (COG1364), ArgD (COG0160)
